A KEGG organism pathway
Organism: Miniopterus natalensis (Natal long-fingered bat) (Eukaryotes > Animals > Mammals > Chiroptera)
The steps and any description are KEGG's general ones. This genome's genes are matched to them by orthology.

## Interactions and regulation (reference wiring, genes placed by orthology)
- HIF1A induces expression of CD274.
- EGF activates EGFR.
- EGFR activates HRAS/KRAS/NRAS and PIK3CB group (PIK3CB, PIK3CD, PIK3CA, PIK3R3, PIK3R1, PIK3R2).
- PIK3CB group activates Phosphatidylinositol-3,4,5-trisphosphate.
- Phosphatidylinositol-3,4,5-trisphosphate activates AKT3/AKT2/AKT1.
- AKT3/AKT2/AKT1 activates CHUK/IKBKB/IKBKG by phosphorylation.
- AKT3/AKT2/AKT1 indirectly activates MTOR.
- MTOR activates RPS6KB1/RPS6KB2 by phosphorylation.
- CHUK/IKBKB/IKBKG phosphorylates NFKBIB/NFKBIA/NFKBIE.
- NFKBIB/NFKBIA/NFKBIE dissociates from NFKB1/RELA.
- NFKB1/RELA induces expression of CD274.
- HRAS/KRAS/NRAS activates RAF1.
- RAF1 activates MAP2K1/MAP2K2 by phosphorylation.
- MAP2K1/MAP2K2 activates MAPK1/MAPK3 by phosphorylation.
- MAPK1/MAPK3 activates FOS/JUN.
- FOS/JUN induces expression of CD274.
- EML4/ALK activates HRAS/KRAS/NRAS and PIK3CB group.
- PTEN has lost its interaction with Phosphatidylinositol-3,4,5-trisphosphate.
- IFNG activates IFNGR1/IFNGR2.
- IFNGR1/IFNGR2 activates HRAS/KRAS/NRAS, PIK3CB group and JAK1/JAK2.
- JAK1/JAK2 activates STAT1/STAT3 by phosphorylation.
- STAT1/STAT3 induces expression of CD274.
- TLR2/TLR4/TLR9 activates the complex of MYD88 + TIRAP and the complex of TICAM1 + TICAM2.
- The complex of MYD88 + TIRAP indirectly activates TRAF6.
- TRAF6 indirectly activates MAP2K1/MAP2K2.
- MAPK1/MAPK3 activates NFATC1/NFATC2/NFATC3.
- NFATC1/NFATC2/NFATC3 induces expression of CD274.
- The complex of TICAM1 + TICAM2 indirectly activates CHUK/IKBKB/IKBKG.
- NFKB1/RELA dissociates from NFKBIB/NFKBIA/NFKBIE.
- CD274 activates PDCD1.
- PDCD1 binds PTPN6/PTPN11.
- PTPN6/PTPN11 indirectly induces expression of BATF2/BATF/BATF3.
- PTPN6/PTPN11 indirectly inhibits CSNK2A1/CSNK2A2/CSNK2B.
- PTPN6/PTPN11 inhibits PRKCQ.
- PTPN6/PTPN11 inhibits PIK3CB group, ZAP70 and MAPK1/MAPK3 by dephosphorylation.
- CSNK2A1/CSNK2A2/CSNK2B inhibits PTEN.
- PTEN inhibits Phosphatidylinositol-3,4,5-trisphosphate by dephosphorylation.
- ZAP70 activates LAT by phosphorylation.
- LAT binds PLCG1.
- PLCG1 activates D-myo-Inositol 1,4,5-trisphosphate and Diacylglycerol.
- Diacylglycerol activates RASGRP1.
- RASGRP1 activates HRAS/KRAS/NRAS.
- MAPK1/MAPK3 activates FOS/JUN by phosphorylation.
- AKT3/AKT2/AKT1 activates JUN.
- JUN activates FOS/JUN.
- PRKCQ activates NFKB1/RELA.
- CD4 binds LCK.
- LCK activates ZAP70 by phosphorylation.
- The complex of 107531685 [TRAV] + CD247 indirectly activates PIK3CB group.
- The complex of 107531685 [TRAV] + CD247 activates MAP3K3.
- MAP3K3 activates MAP2K3 and MAP2K6 by phosphorylation.
- MAP2K6 activates MAPK12 group (MAPK12, MAPK11, MAPK13, MAPK14) by phosphorylation.
- MAP2K3 activates MAPK12 group by phosphorylation.
- Calcium cation activates PPP3CC group (PPP3CC, PPP3CA, PPP3CB, PPP3R1) and RASGRP1.
- PPP3CC group activates NFATC2/NFATC1/NFATC3 by dephosphorylation.
- CD28 activates PIK3CB group and PRKCQ.

## Genes
- PIK3CB (107532628): phosphatidylinositol 4,5-bisphosphate 3-kinase catalytic subunit beta isoform isoform X1 [K00922; EC 2.7.1.153]
- PIK3CD (107538463): phosphatidylinositol 4,5-bisphosphate 3-kinase catalytic subunit delta isoform [K00922; EC 2.7.1.153]
- PIK3CA (107541106): phosphatidylinositol 4,5-bisphosphate 3-kinase catalytic subunit alpha isoform [K00922; EC 2.7.1.153]
- PTEN (107543303): phosphatidylinositol 3,4,5-trisphosphate 3-phosphatase and dual-specificity protein phosphatase PTEN isoform X1 [K01110; EC 3.1.3.16, 3.1.3.48, 3.1.3.67]
- PLCG1 (107542131): 1-phosphatidylinositol 4,5-bisphosphate phosphodiesterase gamma-1 [K01116; EC 3.1.4.11]
- NFKB1 (107545508): nuclear factor NF-kappa-B p105 subunit isoform X1 [K02580]
- NFKBIB (107532199): NF-kappa-B inhibitor beta isoform X1 [K02581]
- PIK3R3 (107526728): phosphatidylinositol 3-kinase regulatory subunit gamma [K02649]
- PIK3R1 (107529317): phosphatidylinositol 3-kinase regulatory subunit alpha isoform X1 [K02649]
- PIK3R2 (107535325): phosphatidylinositol 3-kinase regulatory subunit beta [K02649]
- HRAS (107542351): GTPase HRas isoform X1 [K02833]
- CSNK2A1 (107527770): casein kinase II subunit alpha [K03097; EC 2.7.11.1]
- CSNK2A2 (107532190): casein kinase II subunit alpha' [K03097; EC 2.7.11.1]
- CSNK2B (107539010): casein kinase II subunit beta [K03115]
- TRAF6 (107531990): TNF receptor-associated factor 6 [K03175; EC 2.3.2.27]
- PPP3CC (107536108): serine/threonine-protein phosphatase 2B catalytic subunit gamma isoform isoform X1 [K04348; EC 3.1.3.16]
- PPP3CA (107545505): serine/threonine-protein phosphatase 2B catalytic subunit alpha isoform isoform X1 [K04348; EC 3.1.3.16]
- PPP3CB (107545813): serine/threonine-protein phosphatase 2B catalytic subunit beta isoform isoform X1 [K04348; EC 3.1.3.16]
- RASGRP1 (107542952): RAS guanyl-releasing protein 1 [K04350]
- EGF (107534373): pro-epidermal growth factor [K04357]
- EGFR (107525996): epidermal growth factor receptor isoform X1 [K04361; EC 2.7.10.1]
- RAF1 (107534729): RAF proto-oncogene serine/threonine-protein kinase [K04366; EC 2.7.11.1]
- MAP2K1 (107533801): dual specificity mitogen-activated protein kinase kinase 1 [K04368; EC 2.7.12.2]
- MAP2K2 (107525695): dual specificity mitogen-activated protein kinase kinase 2 [K04369; EC 2.7.12.2]
- MAPK1 (107530451): mitogen-activated protein kinase 1 [K04371; EC 2.7.11.24]
- MAPK3 (107541504): LOW QUALITY PROTEIN: mitogen-activated protein kinase 3 [K04371; EC 2.7.11.24]
- FOS (107533821): LOW QUALITY PROTEIN: proto-oncogene c-Fos [K04379]
- MAP3K3 (107530487): mitogen-activated protein kinase kinase kinase 3 isoform X1 [K04421; EC 2.7.11.25]
- MAP2K3 (107542219): dual specificity mitogen-activated protein kinase kinase 3 [K04432; EC 2.7.12.2]
- MAP2K6 (107528394): dual specificity mitogen-activated protein kinase kinase 6 isoform X1 [K04433; EC 2.7.12.2]
- MAPK12 (107536041): mitogen-activated protein kinase 12 [K04441; EC 2.7.11.24]
- MAPK11 (107536051): mitogen-activated protein kinase 11 [K04441; EC 2.7.11.24]
- MAPK13 (107545565): mitogen-activated protein kinase 13 [K04441; EC 2.7.11.24]
- MAPK14 (107545613): mitogen-activated protein kinase 14 isoform X1 [K04441; EC 2.7.11.24]
- NFATC1 (107541561): nuclear factor of activated T-cells, cytoplasmic 1 [K04446]
- JAK2 (107538122): tyrosine-protein kinase JAK2 [K04447; EC 2.7.10.2]
- JUN (107536966): transcription factor AP-1 [K04448]
- AKT3 (107528331): RAC-gamma serine/threonine-protein kinase isoform X1 [K04456; EC 2.7.11.1]
- AKT2 (107534199): RAC-beta serine/threonine-protein kinase isoform X1 [K04456; EC 2.7.11.1]
- AKT1 (107542383): RAC-alpha serine/threonine-protein kinase [K04456; EC 2.7.11.1]
- CHUK (107542599): inhibitor of nuclear factor kappa-B kinase subunit alpha isoform X1 [K04467; EC 2.7.11.10]
- IFNG (107527227): interferon gamma [K04687]
- RPS6KB1 (107530082): ribosomal protein S6 kinase beta-1 isoform X1 [K04688; EC 2.7.11.1]
- RPS6KB2 (107537414): ribosomal protein S6 kinase beta-2 isoform X1 [K04688; EC 2.7.11.1]
- STAT3 (107528938): signal transducer and activator of transcription 3 isoform X1 [K04692]
- MYD88 (107524328): myeloid differentiation primary response protein MyD88 [K04729]
- NFKBIA (107526117): NF-kappa-B inhibitor alpha [K04734]
- RELA (107533544): transcription factor p65 [K04735]
- ALK (107534860): ALK tyrosine kinase receptor [K05119; EC 2.7.10.1]
- IFNGR1 (107530983): interferon gamma receptor 1 [K05132]
- IFNGR2 (107537453): interferon gamma receptor 2 [K05133]
- TIRAP (107530599): toll/interleukin-1 receptor domain-containing adapter protein [K05403]
- TICAM2 (107546513): TIR domain-containing adapter molecule 2 [K05409]
- PTPN6 (107544062): tyrosine-protein phosphatase non-receptor type 6 isoform X1 [K05697; EC 3.1.3.48]
- TICAM1 (107525658): TIR domain-containing adapter molecule 1 [K05842]
- LCK (107542423): tyrosine-protein kinase Lck [K05856; EC 2.7.10.2]
- NFKBIE (107536848): NF-kappa-B inhibitor epsilon isoform X1 [K05872]
- PPP3R1 (107545969): calcineurin subunit B type 1 [K06268]
- CD3D (107530792): T-cell surface glycoprotein CD3 delta chain [K06450]
- CD3E (107530780): T-cell surface glycoprotein CD3 epsilon chain [K06451]
- CD3G (107530779): T-cell surface glycoprotein CD3 gamma chain [K06452]
- CD247 (107529052): T-cell surface glycoprotein CD3 zeta chain [K06453]
- CD4 (107544013): T-cell surface glycoprotein CD4 [K06454]
- CD28 (107524832): T-cell-specific surface glycoprotein CD28 [K06470]
- PDCD1 (107530026): programmed cell death protein 1 [K06744]
- CD274 (107538149): programmed cell death 1 ligand 1 [K06745]
- MTOR (107540994): serine/threonine-protein kinase mTOR [K07203; EC 2.7.11.1]
- IKBKB (107523913): inhibitor of nuclear factor kappa-B kinase subunit beta isoform X1 [K07209; EC 2.7.11.10]
- IKBKG (107544156): NF-kappa-B essential modulator [K07210]
- PTPN11 (107529574): tyrosine-protein phosphatase non-receptor type 11 [K07293; EC 3.1.3.48]
- ZAP70 (107543924): tyrosine-protein kinase ZAP-70 [K07360; EC 2.7.10.2]
- LAT (107541020): LOW QUALITY PROTEIN: linker for activation of T-cells family member 1 [K07362]
- KRAS (107525258): GTPase KRas [K07827]
- NRAS (107545303): GTPase NRas [K07828]
- HIF1A (107525927): hypoxia-inducible factor 1-alpha [K08268]
- BATF2 (107533581): basic leucine zipper transcriptional factor ATF-like 2 [K09034]
- BATF (107533822): basic leucine zipper transcriptional factor ATF-like [K09034]
- BATF3 (107542007): basic leucine zipper transcriptional factor ATF-like 3 [K09034]
- TLR2 (107525584): toll-like receptor 2 [K10159]
- TLR4 (107537636): toll-like receptor 4 [K10160]
- TLR9 (107529144): toll-like receptor 9 [K10161]
- 107531685: uncharacterized protein LOC107531685 [K10784]
- JAK1 (107533604): tyrosine-protein kinase JAK1 [K11217; EC 2.7.10.2]
- STAT1 (107540521): signal transducer and activator of transcription 1-alpha/beta isoform X1 [K11220]
- EML4 (107539758): echinoderm microtubule-associated protein-like 4 isoform X1 [K15420]
- NFATC2 (107538236): nuclear factor of activated T-cells, cytoplasmic 2 isoform X1 [K17332]
- NFATC3 (107527885): nuclear factor of activated T-cells, cytoplasmic 3 isoform X1 [K17333]
- PRKCQ (107542460): protein kinase C theta type [K18052; EC 2.7.11.13]

This pathway is PD-L1 expression and PD-1 checkpoint pathway in cancer - Miniopterus natalensis (Natal long-fingered bat).
KEGG pathway mna05235
Class: Human Diseases > Cancer: overview

Programmed cell death 1 (PD1) and its ligand (PDL1) are key regulatory physiological immune checkpoints that maintain self-tolerance in the organism by regulating the degree of activation of T and B  cells amongst other immune cell types. In solid tumors, the PD-1/PD-L1 inhibitory pathway can be (mis-)used to silence the immune system by increasing the expression of PD-L1 on the tumor cell surface. Up-regulation of PD-L1 is caused by activation of pro-survival pathways MAPK and PI3K/Akt as well as transcriptional factors HIF-1, STAT3 and NF-kappa B. The MAPK and PI3K signalling pathways are activated by gene mutations and growth factors. PD-L1 on tumor cells may then engage the PD-1 receptors resulting in suppression of T-cell mediated immune response. Therapeutic antibodies blocking the PD-1/PD-L1 pathway by targeting PD-L1 or PD-1 are highly effective in rescuing T cell anti-tumor effector functions.
